Pathway: Propanoate metabolism - Commensalibacter melissae ESL0284
KEGG pathway comm00640
Organism: Commensalibacter melissae ESL0284 (Prokaryotes > Bacteria > Alphaproteobacteria > Commensalibacter)
The steps and any description are KEGG's general ones. This genome's genes are matched to them by orthology.
Class: Metabolism > Carbohydrate metabolism

## Reactions
- (Z)-But-2-ene-1,2,3-tricarboxylate <=> (2S,3R)-3-Hydroxybutane-1,2,3-tricarboxylate. (2S,3R)-3-Hydroxybutane-1,2,3-tricarboxylate <=> (Z)-But-2-ene-1,2,3-tricarboxylate + H2O (R04425, EC 4.2.1.99). Catalysed by aconitate hydratase A / 2-methylisocitrate dehydratase: acnA (GN303_08280).
- Propanoyl phosphate <=> Propanoyl-CoA. Propanoyl-CoA + Orthophosphate <=> Propanoyl phosphate + CoA (R00921, EC 2.3.1.8). Catalysed by phosphate acetyltransferase: GN303_02430.
- Enzyme N6-(dihydrolipoyl)lysine => Enzyme N6-(lipoyl)lysine. Enzyme N6-(dihydrolipoyl)lysine + NAD+ <=> Enzyme N6-(lipoyl)lysine + NADH + H+ (R07618, EC 1.8.1.4). Catalysed by dihydrolipoyl dehydrogenase: GN303_08090.
- Propanoate <=> Propanoyl phosphate. ATP + Propanoate <=> ADP + Propanoyl phosphate (R01353, EC 2.7.2.1). Catalysed by acetate kinase: GN303_04510.
- Acetyl-CoA => Malonyl-CoA. ATP + Acetyl-CoA + HCO3- <=> ADP + Orthophosphate + Malonyl-CoA (R00742, EC 6.4.1.2). Catalysed by acetyl-CoA carboxylase, biotin carboxylase subunit: accC (GN303_00330); acetyl-CoA carboxylase carboxyl transferase subunit alpha: GN303_06255; acetyl-CoA carboxylase carboxyl transferase subunit beta: GN303_08560; acetyl-CoA carboxylase biotin carboxyl carrier protein: accB (GN303_00325).
- Methylglyoxal => Hydroxyacetone. Methylglyoxal + NADPH + H+ <=> Hydroxyacetone + NADP+ (R02528, EC 1.1.1.-). Catalysed by NADP-dependent alcohol dehydrogenase: GN303_00185.
- Hydroxyacetone => Propane-1,2-diol. Propane-1,2-diol + NAD+ <=> Hydroxyacetone + NADH + H+ (R10717, EC 1.1.1.6). Catalysed by glycerol dehydrogenase: GN303_02780.
- (S)-Lactaldehyde <=> Methylglyoxal. (S)-Lactaldehyde + NAD+ <=> Methylglyoxal + NADH + H+ (R10715, EC 1.1.1.6). Catalysed by glycerol dehydrogenase: GN303_02780.
